Organism: Chryseobacterium geocarposphaerae. Proteins placed by automatic annotation (unreviewed entries).

Other members. Genes: CLV73_2125 (A0A2M9CBA8)

Pathway: purine nucleoside salvage (purine metabolism) in Chryseobacterium geocarposphaerae.
